One subsystem of Psychrobacter_glaciei_S31_bc26_testmultiplegenomes (TheMEMOLab/SalmonMicrobialGenomeAtlas_SMGA), a genome-scale metabolic model of Psychrobacter glaciei: 3 reactions and 4 genes.
The model file names no subsystems; reactions are grouped by the subsystem or pathway that their identifiers have in BiGG, VMH, KEGG or MetaCyc, so a group may be only a fragment of its pathway.

1. S 3 hydroxy 3 methylglutaryl CoA acetoacetate lyase acetyl CoA forming, EC 4.1.3.4
   Hydroxymethylglutaryl CoA <-> Acetyl-CoA + Acetoacetate  (cytosol)
   Genes: Psychrobacter_glaciei_S31_bc26__testmultiplegenomes.RAST.CDS.2296

2. succinyl CoA acetoacetate CoA transferase, EC 2.8.3.5
   Succinyl-CoA + Acetoacetate <-> Acetoacetyl-CoA + Succinate  (cytosol)
   Genes: Psychrobacter_glaciei_S31_bc26__testmultiplegenomes.RAST.CDS.805 or Psychrobacter_glaciei_S31_bc26__testmultiplegenomes.RAST.CDS.804

3. 3 Hydroxybutanoate NAD plus oxidoreductase, EC 1.1.1.30
   NAD+ + (R)-3-Hydroxybutanoate <-> H+ + NADH + Acetoacetate  (cytosol)
   Genes: Psychrobacter_glaciei_S31_bc26__testmultiplegenomes.RAST.CDS.806

Subsystem: Synthesis and degradation of ketone bodies